Pathway: Fatty acid biosynthesis - Ferruginibacter albus
KEGG pathway fei00061
Organism: Ferruginibacter albus (Prokaryotes > Bacteria > Bacteroidota > Ferruginibacter)
Derived from the reference map by orthology, which does not show that the pathway is active here.
Class: Metabolism > Lipid metabolism

Fatty acid biosynthesis, elongation (module M00083, complete in this genome)
Step 1: Acetyl-[acyl-carrier protein] + Malonyl-[acyl-carrier protein] => Acetoacetyl-[acp]. Acetyl-[acyl-carrier protein] + Malonyl-[acyl-carrier protein] <=> Acetoacetyl-[acp] + CO2 + Acyl-carrier protein (R04355, EC 2.3.1.179). Catalysed by 3-oxoacyl-[acyl-carrier-protein] synthase II: fabF (K9M53_14095).
Step 2: Acetoacetyl-[acp] <=> (3R)-3-Hydroxybutanoyl-[acyl-carrier protein]. (3R)-3-Hydroxybutanoyl-[acyl-carrier protein] + NADP+ <=> Acetoacetyl-[acp] + NADPH + H+ (R04533, EC 1.1.1.100). Catalysed by 3-oxoacyl-[acyl-carrier protein] reductase: fabG (K9M53_15660).
Step 3: (3R)-3-Hydroxybutanoyl-[acyl-carrier protein] <=> But-2-enoyl-[acyl-carrier protein]. (3R)-3-Hydroxybutanoyl-[acyl-carrier protein] <=> But-2-enoyl-[acyl-carrier protein] + H2O (R04428, EC 4.2.1.59). Catalysed by UDP-3-O-[3-hydroxymyristoyl] N-acetylglucosamine deacetylase / 3-hydroxyacyl-[acyl-carrier-protein] dehydratase: K9M53_01620.
Step 4: But-2-enoyl-[acyl-carrier protein] <=> Butyryl-[acp]. Butyryl-[acp] + NAD+ <=> But-2-enoyl-[acyl-carrier protein] + NADH + H+ (R04429, EC 1.3.1.9). Catalysed by enoyl-[acyl-carrier protein] reductase I: K9M53_09100; enoyl-[acyl-carrier protein] reductase II: K9M53_02520. Alternatively: Butyryl-[acp] + NADP+ <=> But-2-enoyl-[acyl-carrier protein] + NADPH + H+ (R04430, EC 1.3.1.10). Catalysed by enoyl-[acyl-carrier protein] reductase I: K9M53_09100.
Step 5: Butyryl-[acp] + Malonyl-[acyl-carrier protein] => 3-Oxohexanoyl-[acp]. Butyryl-[acp] + Malonyl-[acyl-carrier protein] <=> 3-Oxohexanoyl-[acp] + CO2 + Acyl-carrier protein (R04952, EC 2.3.1.179). Catalysed by 3-oxoacyl-[acyl-carrier-protein] synthase II: fabF.
Step 6: 3-Oxohexanoyl-[acp] <=> (3R)-3-Hydroxyhexanoyl-[acyl-carrier protein]. (3R)-3-Hydroxyhexanoyl-[acyl-carrier protein] + NADP+ <=> 3-Oxohexanoyl-[acp] + NADPH + H+ (R04953, EC 1.1.1.100). Catalysed by 3-oxoacyl-[acyl-carrier protein] reductase: fabG.
Step 7: (3R)-3-Hydroxyhexanoyl-[acyl-carrier protein] <=> trans-Hex-2-enoyl-[acp]. (3R)-3-Hydroxyhexanoyl-[acyl-carrier protein] <=> trans-Hex-2-enoyl-[acp] + H2O (R04954, EC 4.2.1.59). Catalysed by UDP-3-O-[3-hydroxymyristoyl] N-acetylglucosamine deacetylase / 3-hydroxyacyl-[acyl-carrier-protein] dehydratase: K9M53_01620.
Step 8: trans-Hex-2-enoyl-[acp] <=> Hexanoyl-[acp]. Hexanoyl-[acp] + NAD+ <=> trans-Hex-2-enoyl-[acp] + NADH + H+ (R04955, EC 1.3.1.9). Catalysed by enoyl-[acyl-carrier protein] reductase I: K9M53_09100; enoyl-[acyl-carrier protein] reductase II: K9M53_02520. Alternatively: Hexanoyl-[acp] + NADP+ <=> trans-Hex-2-enoyl-[acp] + NADPH + H+ (R04956, EC 1.3.1.10). Catalysed by enoyl-[acyl-carrier protein] reductase I: K9M53_09100.
Step 9: Hexanoyl-[acp] + Malonyl-[acyl-carrier protein] => 3-Oxooctanoyl-[acp]. Hexanoyl-[acp] + Malonyl-[acyl-carrier protein] <=> 3-Oxooctanoyl-[acp] + CO2 + Acyl-carrier protein (R04957, EC 2.3.1.179). Catalysed by 3-oxoacyl-[acyl-carrier-protein] synthase II: fabF.
Step 10: 3-Oxooctanoyl-[acp] <=> (3R)-3-Hydroxyoctanoyl-[acyl-carrier protein]. (3R)-3-Hydroxyoctanoyl-[acyl-carrier protein] + NADP+ <=> 3-Oxooctanoyl-[acp] + NADPH + H+ (R04536, EC 1.1.1.100). Catalysed by 3-oxoacyl-[acyl-carrier protein] reductase: fabG.
Step 11: (3R)-3-Hydroxyoctanoyl-[acyl-carrier protein] <=> trans-Oct-2-enoyl-[acp]. (3R)-3-Hydroxyoctanoyl-[acyl-carrier protein] <=> trans-Oct-2-enoyl-[acp] + H2O (R04537, EC 4.2.1.59). Catalysed by UDP-3-O-[3-hydroxymyristoyl] N-acetylglucosamine deacetylase / 3-hydroxyacyl-[acyl-carrier-protein] dehydratase: K9M53_01620.
Step 12: trans-Oct-2-enoyl-[acp] <=> Octanoyl-[acp]. Octanoyl-[acp] + NAD+ <=> trans-Oct-2-enoyl-[acp] + NADH + H+ (R04958, EC 1.3.1.9). Catalysed by enoyl-[acyl-carrier protein] reductase I: K9M53_09100; enoyl-[acyl-carrier protein] reductase II: K9M53_02520. Alternatively: Octanoyl-[acp] + NADP+ <=> trans-Oct-2-enoyl-[acp] + NADPH + H+ (R04959, EC 1.3.1.10). Catalysed by enoyl-[acyl-carrier protein] reductase I: K9M53_09100.
Step 13: Octanoyl-[acp] + Malonyl-[acyl-carrier protein] => 3-Oxodecanoyl-[acp]. Octanoyl-[acp] + Malonyl-[acyl-carrier protein] <=> 3-Oxodecanoyl-[acp] + CO2 + Acyl-carrier protein (R04960, EC 2.3.1.179). Catalysed by 3-oxoacyl-[acyl-carrier-protein] synthase II: fabF.
Step 14: 3-Oxodecanoyl-[acp] <=> (3R)-3-Hydroxydecanoyl-[acyl-carrier protein]. (3R)-3-Hydroxydecanoyl-[acyl-carrier protein] + NADP+ <=> 3-Oxodecanoyl-[acp] + NADPH (R04534, EC 1.1.1.100). Catalysed by 3-oxoacyl-[acyl-carrier protein] reductase: fabG.
Step 15: (3R)-3-Hydroxydecanoyl-[acyl-carrier protein] <=> trans-Dec-2-enoyl-[acp]. (3R)-3-Hydroxydecanoyl-[acyl-carrier protein] <=> trans-Dec-2-enoyl-[acp] + H2O (R04535, EC 4.2.1.59). Catalysed by UDP-3-O-[3-hydroxymyristoyl] N-acetylglucosamine deacetylase / 3-hydroxyacyl-[acyl-carrier-protein] dehydratase: K9M53_01620.
Step 16: trans-Dec-2-enoyl-[acp] <=> Decanoyl-[acp]. Decanoyl-[acp] + NAD+ <=> trans-Dec-2-enoyl-[acp] + NADH + H+ (R04961, EC 1.3.1.9). Catalysed by enoyl-[acyl-carrier protein] reductase I: K9M53_09100; enoyl-[acyl-carrier protein] reductase II: K9M53_02520. Alternatively: Decanoyl-[acp] + NADP+ <=> trans-Dec-2-enoyl-[acp] + NADPH + H+ (R04962, EC 1.3.1.10). Catalysed by enoyl-[acyl-carrier protein] reductase I: K9M53_09100.
Step 17: Decanoyl-[acp] + Malonyl-[acyl-carrier protein] => 3-Oxododecanoyl-[acp]. Decanoyl-[acp] + Malonyl-[acyl-carrier protein] <=> 3-Oxododecanoyl-[acp] + CO2 + Acyl-carrier protein (R04963, EC 2.3.1.179). Catalysed by 3-oxoacyl-[acyl-carrier-protein] synthase II: fabF.
Step 18: 3-Oxododecanoyl-[acp] <=> (3R)-3-Hydroxydodecanoyl-[acyl-carrier protein]. (3R)-3-Hydroxydodecanoyl-[acyl-carrier protein] + NADP+ <=> 3-Oxododecanoyl-[acp] + NADPH + H+ (R04964, EC 1.1.1.100). Catalysed by 3-oxoacyl-[acyl-carrier protein] reductase: fabG.
Step 19: (3R)-3-Hydroxydodecanoyl-[acyl-carrier protein] <=> trans-Dodec-2-enoyl-[acp]. (3R)-3-Hydroxydodecanoyl-[acyl-carrier protein] <=> trans-Dodec-2-enoyl-[acp] + H2O (R04965, EC 4.2.1.59). Catalysed by UDP-3-O-[3-hydroxymyristoyl] N-acetylglucosamine deacetylase / 3-hydroxyacyl-[acyl-carrier-protein] dehydratase: K9M53_01620.
Step 20: trans-Dodec-2-enoyl-[acp] <=> Dodecanoyl-[acyl-carrier protein]. Dodecanoyl-[acyl-carrier protein] + NAD+ <=> trans-Dodec-2-enoyl-[acp] + NADH + H+ (R04724, EC 1.3.1.9). Catalysed by enoyl-[acyl-carrier protein] reductase I: K9M53_09100; enoyl-[acyl-carrier protein] reductase II: K9M53_02520. Alternatively: Dodecanoyl-[acyl-carrier protein] + NADP+ <=> trans-Dodec-2-enoyl-[acp] + NADPH + H+ (R04725, EC 1.3.1.10). Catalysed by enoyl-[acyl-carrier protein] reductase I: K9M53_09100.
Step 21: Dodecanoyl-[acyl-carrier protein] + Malonyl-[acyl-carrier protein] => 3-Oxotetradecanoyl-[acp]. Dodecanoyl-[acyl-carrier protein] + Malonyl-[acyl-carrier protein] <=> 3-Oxotetradecanoyl-[acp] + CO2 + Acyl-carrier protein (R04726, EC 2.3.1.179). Catalysed by 3-oxoacyl-[acyl-carrier-protein] synthase II: fabF.
Step 22: 3-Oxotetradecanoyl-[acp] <=> (3R)-3-Hydroxytetradecanoyl-[acyl-carrier protein]. (3R)-3-Hydroxytetradecanoyl-[acyl-carrier protein] + NADP+ <=> 3-Oxotetradecanoyl-[acp] + NADPH + H+ (R04566, EC 1.1.1.100). Catalysed by 3-oxoacyl-[acyl-carrier protein] reductase: fabG.
Step 23: (3R)-3-Hydroxytetradecanoyl-[acyl-carrier protein] <=> trans-Tetradec-2-enoyl-[acp]. (3R)-3-Hydroxytetradecanoyl-[acyl-carrier protein] <=> trans-Tetradec-2-enoyl-[acp] + H2O (R04568, EC 4.2.1.59). Catalysed by UDP-3-O-[3-hydroxymyristoyl] N-acetylglucosamine deacetylase / 3-hydroxyacyl-[acyl-carrier-protein] dehydratase: K9M53_01620.
Step 24: trans-Tetradec-2-enoyl-[acp] <=> Tetradecanoyl-[acp]. Tetradecanoyl-[acp] + NAD+ <=> trans-Tetradec-2-enoyl-[acp] + NADH + H+ (R04966, EC 1.3.1.9). Catalysed by enoyl-[acyl-carrier protein] reductase I: K9M53_09100; enoyl-[acyl-carrier protein] reductase II: K9M53_02520. Alternatively: Tetradecanoyl-[acp] + NADP+ <=> trans-Tetradec-2-enoyl-[acp] + NADPH + H+ (R04967, EC 1.3.1.10). Catalysed by enoyl-[acyl-carrier protein] reductase I: K9M53_09100.
Step 25: Tetradecanoyl-[acp] + Malonyl-[acyl-carrier protein] => 3-Oxohexadecanoyl-[acp]. Tetradecanoyl-[acp] + Malonyl-[acyl-carrier protein] <=> 3-Oxohexadecanoyl-[acp] + CO2 + Acyl-carrier protein (R04968, EC 2.3.1.179). Catalysed by 3-oxoacyl-[acyl-carrier-protein] synthase II: fabF.
Step 26: 3-Oxohexadecanoyl-[acp] <=> (3R)-3-Hydroxypalmitoyl-[acyl-carrier protein]. (3R)-3-Hydroxypalmitoyl-[acyl-carrier protein] + NADP+ <=> 3-Oxohexadecanoyl-[acp] + NADPH + H+ (R04543, EC 1.1.1.100). Catalysed by 3-oxoacyl-[acyl-carrier protein] reductase: fabG.
Step 27: (3R)-3-Hydroxypalmitoyl-[acyl-carrier protein] <=> trans-Hexadec-2-enoyl-[acp]. (3R)-3-Hydroxypalmitoyl-[acyl-carrier protein] <=> trans-Hexadec-2-enoyl-[acp] + H2O (R04544, EC 4.2.1.59). Catalysed by UDP-3-O-[3-hydroxymyristoyl] N-acetylglucosamine deacetylase / 3-hydroxyacyl-[acyl-carrier-protein] dehydratase: K9M53_01620.
Step 28: trans-Hexadec-2-enoyl-[acp] <=> Hexadecanoyl-[acp]. Hexadecanoyl-[acp] + NAD+ <=> trans-Hexadec-2-enoyl-[acp] + NADH + H+ (R04969, EC 1.3.1.9). Catalysed by enoyl-[acyl-carrier protein] reductase I: K9M53_09100; enoyl-[acyl-carrier protein] reductase II: K9M53_02520. Alternatively: Hexadecanoyl-[acp] + NADP+ <=> trans-Hexadec-2-enoyl-[acp] + NADPH + H+ (R04970, EC 1.3.1.10). Catalysed by enoyl-[acyl-carrier protein] reductase I: K9M53_09100.

Fatty acid biosynthesis, initiation (module M00082, complete in this genome)
Step 1: Acetyl-CoA <=> Malonyl-CoA. ATP + Acetyl-CoA + HCO3- <=> ADP + Orthophosphate + Malonyl-CoA (R00742, EC 6.4.1.2). Catalysed by acetyl-CoA carboxylase, biotin carboxylase subunit: accC (K9M53_09805); acetyl-CoA carboxylase carboxyl transferase subunit alpha: K9M53_09505; acetyl-CoA carboxylase carboxyl transferase subunit beta: accD (K9M53_06725); acetyl-CoA carboxylase biotin carboxyl carrier protein: accB (K9M53_09810).
Step 2: Malonyl-CoA => Malonyl-[acyl-carrier protein]. Malonyl-CoA + Acyl-carrier protein <=> CoA + Malonyl-[acyl-carrier protein] (R01626, EC 2.3.1.39). Catalysed by [acyl-carrier-protein] S-malonyltransferase: fabD (K9M53_09010).
Step 3: From the substrate of step 1: Acetyl-CoA => Acetyl-[acyl-carrier protein]. Reaction R01624. No gene is listed for this step.
Step 4: Acetyl-[acyl-carrier protein] + Malonyl-[acyl-carrier protein] => Acetoacetyl-[acp]. Reaction R04355 (fabF), as in step 1 of module M00083.
  Alternative to steps 3-4: Acetyl-CoA + Malonyl-[acyl-carrier protein] => Acetoacetyl-[acp]. Acetyl-CoA + Malonyl-[acyl-carrier protein] <=> Acetoacetyl-[acp] + CoA + CO2 (R10707, EC 2.3.1.180). Catalysed by 3-oxoacyl-[acyl-carrier-protein] synthase III: K9M53_02410.

Further reactions
  Hexadecanoic acid => Palmitoyl-CoA. ATP + Hexadecanoic acid + CoA <=> AMP + Palmitoyl-CoA + Diphosphate (R01280, EC 6.2.1.3). Catalysed by long-chain-fatty-acid---CoA ligase: K9M53_00530.
  Acyl-[acyl-carrier protein] + Malonyl-[acyl-carrier protein] => 3-Oxoacyl-[acyl-carrier protein]. Acyl-[acyl-carrier protein] + Malonyl-[acyl-carrier protein] <=> 3-Oxoacyl-[acyl-carrier protein] + CO2 + Acyl-carrier protein (R02768, EC 2.3.1.179). Catalysed by 3-oxoacyl-[acyl-carrier-protein] synthase II: fabF.
  3-Oxoacyl-[acyl-carrier protein] <=> (3R)-3-Hydroxyacyl-[acyl-carrier protein]. (3R)-3-Hydroxyacyl-[acyl-carrier protein] + NADP+ <=> 3-Oxoacyl-[acyl-carrier protein] + NADPH + H+ (R02767, EC 1.1.1.100). Catalysed by 3-oxoacyl-[acyl-carrier protein] reductase: fabG.
  (3R)-3-Hydroxyacyl-[acyl-carrier protein] <=> trans-2,3-Dehydroacyl-[acyl-carrier protein]. (3R)-3-Hydroxyacyl-[acyl-carrier protein] <=> trans-2,3-Dehydroacyl-[acyl-carrier protein] + H2O (R10208, EC 4.2.1.59). Catalysed by UDP-3-O-[3-hydroxymyristoyl] N-acetylglucosamine deacetylase / 3-hydroxyacyl-[acyl-carrier-protein] dehydratase: K9M53_01620.
  trans-2,3-Dehydroacyl-[acyl-carrier protein] <=> Acyl-[acyl-carrier protein]. Acyl-[acyl-carrier protein] + NAD+ <=> trans-2,3-Dehydroacyl-[acyl-carrier protein] + NADH + H+ (R01403, EC 1.3.1.9). Catalysed by enoyl-[acyl-carrier protein] reductase I: K9M53_09100; enoyl-[acyl-carrier protein] reductase II: K9M53_02520.
  trans-2,3-Dehydroacyl-[acyl-carrier protein] <=> Acyl-[acyl-carrier protein]. Acyl-[acyl-carrier protein] + NADP+ <=> trans-2,3-Dehydroacyl-[acyl-carrier protein] + NADPH + H+ (R01404, EC 1.3.1.10). Catalysed by enoyl-[acyl-carrier protein] reductase I: K9M53_09100.
  Hexadecanoyl-[acp] + Malonyl-[acyl-carrier protein] => 3-Oxostearoyl-[acp]. Hexadecanoyl-[acp] + Malonyl-[acyl-carrier protein] <=> 3-Oxostearoyl-[acp] + Acyl-carrier protein + CO2 (R07762, EC 2.3.1.179). Catalysed by 3-oxoacyl-[acyl-carrier-protein] synthase II: fabF.
  3-Oxostearoyl-[acp] <=> (3R)-3-Hydroxyoctadecanoyl-[acyl-carrier protein]. 3-Oxostearoyl-[acp] + NADPH + H+ <=> (3R)-3-Hydroxyoctadecanoyl-[acyl-carrier protein] + NADP+ (R07763, EC 1.1.1.100). Catalysed by 3-oxoacyl-[acyl-carrier protein] reductase: fabG.
  (2E)-Octadecenoyl-[acp] <=> Octadecanoyl-[acyl-carrier protein]. (2E)-Octadecenoyl-[acp] + NADH + H+ <=> Octadecanoyl-[acyl-carrier protein] + NAD+ (R07765, EC 1.3.1.9). Catalysed by enoyl-[acyl-carrier protein] reductase I: K9M53_09100; enoyl-[acyl-carrier protein] reductase II: K9M53_02520.
  Long-chain fatty acid => Long-chain acyl-CoA. ATP + Long-chain fatty acid + CoA <=> AMP + Diphosphate + Long-chain acyl-CoA (R00390, EC 6.2.1.3). Catalysed by long-chain-fatty-acid---CoA ligase: K9M53_00530.

Other genes on the map
  acpP (K9M53_01205): acyl carrier protein [K02078]
  K9M53_14100: acyl carrier protein [K02078]

Modules complete in this genome
  beta-Oxidation, acyl-CoA synthesis (M00086)
  Fatty acid biosynthesis, initiation (M00082)
  Fatty acid biosynthesis, elongation (M00083)
